Tetrahydrofolate biosynthesis in Flavobacterium micromati

Class: Cofactor biosynthesis. Proteins placed by automatic annotation (unreviewed entries).

Sub-pathway: 2-amino-4-hydroxy-6-hydroxymethyl-7,8-dihydropteridine diphosphate from 7,8-dihydroneopterin triphosphate
Step 3 of 4: dihydroneopterin aldolase (EC 4.1.2.25). Genes: SAMN05444372_107133 (A0A1M5KZP3)
  7,8-dihydroneopterin = 6-hydroxymethyl-7,8-dihydropterin + glycolaldehyde [RHEA:10540]

Sub-pathway: 7,8-dihydrofolate from 2-amino-4-hydroxy-6-hydroxymethyl-7,8-dihydropteridine diphosphate and 4-aminobenzoate
Step 1 of 2: dihydropteroate synthase (EC 2.5.1.15). Genes: SAMN05444372_10394 (A0A1M5HRS6)
  (7,8-dihydropterin-6-yl)methyl diphosphate + 4-aminobenzoate = 7,8-dihydropteroate + diphosphate [RHEA:19949]

Sub-pathway: 5,6,7,8-tetrahydrofolate from 7,8-dihydrofolate
Step 1 of 1: dihydrofolate reductase (EC 1.5.1.3). Genes: SAMN05444372_111156 (A0A1M5NQ18)
  (6S)-5,6,7,8-tetrahydrofolate + NADP(+) = 7,8-dihydrofolate + NADPH + H(+) [RHEA:15009]

Not placed at a step:
Other members. Genes: SAMN05444372_109175 (A0A1M5MIC2)
